Galactose metabolism in Columbina picui

Class: Carbohydrate metabolism. Proteins placed by automatic annotation (unreviewed entries).

Member: UDP-glucose--hexose-1-phosphate uridylyltransferase (EC 2.7.7.12). Genes: Galt (COLPIC_R06679, A0A7K4SA91)
  alpha-D-galactose 1-phosphate + UDP-alpha-D-glucose = alpha-D-glucose 1-phosphate + UDP-alpha-D-galactose [RHEA:13989]
Member: aldose 1-epimerase (EC 5.1.3.3). Genes: Galm (COLPIC_R10782, A0A7K4SHV2)
  alpha-D-galactose = beta-D-galactose [RHEA:28675]
